Predicted complex FKBP7-IRS1
Organism: Homo sapiens
Complex Portal accession: CPX-18428

Components:
IRS1 (Insulin receptor substrate 1, UniProt P35568)
FKBP7 (Peptidyl-prolyl cis-trans isomerase FKBP7, UniProt Q9Y680)

hu.MAP: huMAP3_03132.1
Evidence: machine learning method evidence used in automatic assertion (ECO:0008004)